One subsystem of EMBL GEMs endosymbiont TC1 of Trimyema compressum, a genome-scale metabolic model of endosymbiont TC1 of Trimyema compressum: 5 reactions and 2 genes.
The model file names no subsystems; reactions are grouped by the subsystem or pathway that their identifiers have in BiGG, VMH, KEGG or MetaCyc, so a group may be only a fragment of its pathway.

reaction | equation | compartment | EC | gene rule | PMID
Acetate kinase | Acetate + ATP ⇌ Acetyl phosphate + ADP | cytosol | 2.7.2.15 | WP_088369782.1 | -
D-Lactaldehyde NAD+ oxidoreductase (glutathione-formylating) | Reduced glutathione + D-Lactaldehyde + NAD+ ⇌ H+ + (R)-S-Lactoylglutathione + NADH | cytosol | - | - | -
Oxaloacetate decarboxylase | H+ + Oxaloacetate → CO2 + Pyruvate | cytosol | 4.1.1.3 | WP_088369698.1 | -
Pyruvate Oxidase (2) | H+ + H2O + 1.5 O2 + Phosphate + Pyruvate → Acetyl phosphate + CO2 + 2 Hydrogen peroxide | cytosol | - | - | -
Succinyl-CoA:acetate CoA transferase | Acetate + Succinyl-CoA ⇌ Acetyl-CoA + Succinate | cytosol | 2.8.3.18 | - | -

Subsystem: Pyruvate metabolism